# Glycerolipid metabolism - Microvirga sp. 17 mud 1-3
KEGG pathway miv00561
Organism: Microvirga sp. 17 mud 1-3 (Prokaryotes > Bacteria > Alphaproteobacteria > Microvirga)
Genes are placed on KEGG's reference pathway by orthology. The organism may not use every step.
Class: Metabolism > Lipid metabolism

Reactions:
- 1-Acyl-sn-glycerol 3-phosphate => Phosphatidate. Phosphatidate + CoA <=> 1-Acyl-sn-glycerol 3-phosphate + Acyl-CoA (R02241, EC 2.3.1.51). Catalysed by 1-acyl-sn-glycerol-3-phosphate acyltransferase: C4E04_02630, C4E04_09765.
- Glycerol => sn-Glycerol 3-phosphate. ATP + Glycerol <=> ADP + sn-Glycerol 3-phosphate (R00847, EC 2.7.1.30). Catalysed by glycerol kinase: glpK (C4E04_13605).
- Acyl phosphate + sn-Glycerol 3-phosphate => 1-Acyl-sn-glycerol 3-phosphate. Acyl phosphate + sn-Glycerol 3-phosphate <=> 1-Acyl-sn-glycerol 3-phosphate + Orthophosphate (R12241, EC 2.3.1.275). Catalysed by acyl phosphate:glycerol-3-phosphate acyltransferase: C4E04_11440.
- 1,2-Diacyl-sn-glycerol => 1,2-Diacyl-3-alpha-D-glucosyl-sn-glycerol. UDP-glucose + 1,2-Diacyl-sn-glycerol <=> UDP + 1,2-Diacyl-3-alpha-D-glucosyl-sn-glycerol (R10850, EC 2.4.1.337). Catalysed by 1,2-diacylglycerol 3-alpha-glucosyltransferase/glucuronosyltransferase: C4E04_07680.
- D-Glyceraldehyde <=> D-Glycerate. D-Glyceraldehyde + NAD+ + H2O <=> D-Glycerate + NADH + H+ (R01752, EC 1.2.1.3). Catalysed by aldehyde dehydrogenase (NAD+): C4E04_07795, C4E04_14285, C4E04_15405.
- D-Glycerate => 2-Phospho-D-glycerate. D-Glycerate + ATP <=> 2-Phospho-D-glycerate + ADP (R08572, EC 2.7.1.165). Catalysed by glycerate 2-kinase: C4E04_04880.
- Acyl-[acyl-carrier protein] => Acyl phosphate. Acyl-[acyl-carrier protein] + Orthophosphate <=> Acyl phosphate + Acyl-carrier protein (R12240, EC 2.3.1.274). Catalysed by phosphate acyltransferase: C4E04_09700.
